Cysteine biosynthesis in Geminicoccaceae bacterium SCSIO 64248

Genome GCA_029814805.1 (Alphaproteobacteria); 6 of 8 orthologous groups present.

- CysN, Sulfate adenylyltransferase large subunit (COG2895; EC 2.7.7.4): P4R82_18725 (WGF87490.1, 622 aa)
- CysC, Adenylylsulfate kinase (COG0529; EC 2.7.1.25): P4R82_18725 (WGF87490.1, 622 aa)
- CysH, Phosphoadenylyl sulfate (PAPS) reductase (COG0175; EC 1.8.4.8): P4R82_18730 (WGF87491.1, 264 aa)
- CysI, Sulfite reductase beta subunit (hemoprotein) (COG0155; EC 1.8.1.2): P4R82_08710 (WGF89995.1, 428 aa)
- CysE, Serine acetyltransferase (COG1045; EC 2.3.1.30): P4R82_03485 (WGF89009.1, 230 aa)
- CysK, Cysteine synthase (COG0031; EC 2.5.1.47): P4R82_03415 (WGF88996.1, 330 aa), P4R82_12580 (WGF86304.1, 304 aa), P4R82_16345 (WGF87030.1, 344 aa)
Not found in this genome: MET3 (COG2046), CysJ (COG0369)
